# Arginine biosynthesis - Curtobacterium aetherium
KEGG pathway cuf00220
Organism: Curtobacterium aetherium (Prokaryotes > Bacteria > Actinomycetota > Curtobacterium)
Genes are placed on KEGG's reference pathway by orthology. The organism may not use every step.
Only part of this genome's gene assignments is listed here.
Class: Metabolism > Amino acid metabolism

[Ornithine-ammonia cycle (module M00978, complete in this genome)]
Step 1: Ammonia => L-Glutamine. ATP + L-Glutamate + Ammonia <=> ADP + Orthophosphate + L-Glutamine (R00253, EC 6.3.1.2). Catalysed by glutamine synthetase: glnA (KM842_05995), glnA (KM842_06020).
Step 2: L-Glutamine => Carbamoyl phosphate. 2 ATP + L-Glutamine + HCO3- + H2O <=> 2 ADP + Orthophosphate + L-Glutamate + Carbamoyl phosphate (R00575, EC 6.3.5.5). Catalysed by carbamoyl-phosphate synthase large subunit: carB (KM842_04575); carbamoyl-phosphate synthase small subunit: carA (KM842_04570).
Step 3: Carbamoyl phosphate => L-Citrulline. Carbamoyl phosphate + L-Ornithine <=> Orthophosphate + L-Citrulline (R01398, EC 2.1.3.3). Catalysed by ornithine carbamoyltransferase: argF (KM842_15740).
Step 4: L-Citrulline => N-(L-Arginino)succinate. Reaction R01954.
Step 5: N-(L-Arginino)succinate => L-Arginine. N-(L-Arginino)succinate <=> Fumarate + L-Arginine (R01086, EC 4.3.2.1). Catalysed by argininosuccinate lyase: argH (KM842_15750).
Step 6: L-Arginine => CO2 + Ammonia. L-Arginine + 2 H2O <=> L-Ornithine + CO2 + 2 Ammonia (R13308, EC 3.5.3.27). Catalysed by arginine dihydrolase: KM842_12720.

[Further reactions]
L-Glutamate => N-Acetyl-L-glutamate. Acetyl-CoA + L-Glutamate <=> CoA + N-Acetyl-L-glutamate (R00259, EC 2.3.1.1). Catalysed by glutamate N-acetyltransferase / amino-acid N-acetyltransferase: argJ (KM842_15725).
N-Acetylornithine <=> L-Ornithine. N-Acetylornithine + L-Glutamate <=> L-Ornithine + N-Acetyl-L-glutamate (R02282, EC 2.3.1.35). Catalysed by glutamate N-acetyltransferase / amino-acid N-acetyltransferase: argJ.
L-Glutamine => Ammonia. L-Glutamine + H2O <=> L-Glutamate + Ammonia (R00256, EC 3.5.1.2, 6.3.5.5). Catalysed by carbamoyl-phosphate synthase large subunit: carB; carbamoyl-phosphate synthase small subunit: carA; phosphoribosylformylglycinamidine synthase subunit PurQ / glutaminase: purQ (KM842_10450).

[Modules complete in this genome]
Ornithine-ammonia cycle (M00978)
